One subsystem of AGORA2 Streptococcus mutans ERR2221174, a genome-scale metabolic model of Streptococcus mutans ERR2221174, version 2.01: 3 reactions and 3 genes.

1. 6, 7-Dihydropteridine Reductase, EC 1.5.1.34
   6,7-dihydrobiopterin + H+ + NADH → NAD+ + 5,6,7,8-tetrahydrobiopterin  (cytosol)
   Genes: ERR2221174.contigs.RAST.CDS.117 or ERR2221174.contigs.RAST.CDS.1956

2. GTP Cyclohydrolase I, EC 3.5.4.16
   GTP + H2O → 7,8-dihydroneopterin 3-triphosphate(4-) + Formate + H+  (cytosol)
   Genes: ERR2221174.contigs.RAST.CDS.1030

3. NADPH:6, 7-Dihydropteridine Oxidoreductase Ec:1.5.1.34
   6,7-dihydrobiopterin + H+ + NADPH → NADP+ + 5,6,7,8-tetrahydrobiopterin  (cytosol)
   Genes: ERR2221174.contigs.RAST.CDS.1956 or ERR2221174.contigs.RAST.CDS.117

Genes: ERR2221174.contigs.RAST.CDS.117, ERR2221174.contigs.RAST.CDS.1956, ERR2221174.contigs.RAST.CDS.1030

Subsystem: Tetrahydrobiopterin metabolism